# Inositol phosphate metabolism - Dermatophagoides farinae (American house dust mite)
KEGG pathway dfr00562
Organism: Dermatophagoides farinae (American house dust mite) (Eukaryotes > Animals > other Arthropods > Chelicerates)
The steps and any description are KEGG's general ones. This genome's genes are matched to them by orthology.
Only part of this genome's gene assignments is listed here.
Class: Metabolism > Carbohydrate metabolism

Inositol phosphate metabolism, PI=> PIP2 => Ins(1,4,5)P3 => Ins(1,3,4,5)P4 (module M00130, complete in this genome)
1. 1-Phosphatidyl-D-myo-inositol => 1-Phosphatidyl-1D-myo-inositol 4-phosphate. ATP + 1-Phosphatidyl-D-myo-inositol <=> ADP + 1-Phosphatidyl-1D-myo-inositol 4-phosphate (R03361, EC 2.7.1.67). Catalysed by phosphatidylinositol 4-kinase A: Pi4KIIIalpha (124496406); phosphatidylinositol 4-kinase type 2: Pi4KIIalpha (124492197); phosphatidylinositol 4-kinase B: fwd (124494785).
2. 1-Phosphatidyl-1D-myo-inositol 4-phosphate => 1-Phosphatidyl-D-myo-inositol 4,5-bisphosphate. ATP + 1-Phosphatidyl-1D-myo-inositol 4-phosphate <=> ADP + 1-Phosphatidyl-D-myo-inositol 4,5-bisphosphate (R03469, EC 2.7.1.68). Catalysed by 1-phosphatidylinositol-4-phosphate 5-kinase: PIP4K (124489993), 124497437, 124497865.
3. 1-Phosphatidyl-D-myo-inositol 4,5-bisphosphate => D-myo-Inositol 1,4,5-trisphosphate. 1-Phosphatidyl-D-myo-inositol 4,5-bisphosphate + H2O <=> D-myo-Inositol 1,4,5-trisphosphate + 1,2-Diacyl-sn-glycerol (R03435, EC 3.1.4.11). Catalysed by phosphatidylinositol phospholipase C, gamma-1: 124492301, sl (124497852); phosphatidylinositol phospholipase C, delta: 124490397, 124494767; phosphatidylinositol phospholipase C, beta: Plc21C (124490603), norpA (124490628); phosphatidylinositol phospholipase C, epsilon: 124492151.
4. D-myo-Inositol 1,4,5-trisphosphate => 1D-myo-Inositol 1,3,4,5-tetrakisphosphate. ATP + D-myo-Inositol 1,4,5-trisphosphate <=> ADP + 1D-myo-Inositol 1,3,4,5-tetrakisphosphate (R03433, EC 2.7.1.127). Catalysed by 1D-myo-inositol-triphosphate 3-kinase: 124490038, IP3K1 (124496984).

Inositol phosphate metabolism, Ins(1,3,4)P3 => phytate (module M00132, complete in this genome)
1. 1D-myo-Inositol 1,3,4-trisphosphate => 1D-myo-Inositol 1,3,4,6-tetrakisphosphate. ATP + 1D-myo-Inositol 1,3,4-trisphosphate <=> ADP + 1D-myo-Inositol 1,3,4,6-tetrakisphosphate (R03429, EC 2.7.1.159). Catalysed by inositol-1,3,4-trisphosphate 5/6-kinase / inositol-tetrakisphosphate 1-kinase: 124492815.
2. 1D-myo-Inositol 1,3,4,6-tetrakisphosphate => 1D-myo-Inositol 1,3,4,5,6-pentakisphosphate. ATP + 1D-myo-Inositol 1,3,4,6-tetrakisphosphate <=> ADP + 1D-myo-Inositol 1,3,4,5,6-pentakisphosphate (R03478, EC 2.7.1.140). Catalysed by inositol-polyphosphate multikinase: 124497344.
3. 1D-myo-Inositol 1,3,4,5,6-pentakisphosphate => Phytic acid. Phytic acid + ADP <=> 1D-myo-Inositol 1,3,4,5,6-pentakisphosphate + ATP (R05202, EC 2.7.1.158). Catalysed by inositol-pentakisphosphate 2-kinase: Ipk1 (124499050).

Inositol phosphate metabolism, Ins(1,3,4,5)P4 => Ins(1,3,4)P3 => myo-inositol (module M00131, partly present)
1. 1D-myo-Inositol 1,3,4,5-tetrakisphosphate => 1D-myo-Inositol 1,3,4-trisphosphate. 1D-myo-Inositol 1,3,4,5-tetrakisphosphate + H2O <=> 1D-myo-Inositol 1,3,4-trisphosphate + Orthophosphate (R03430, EC 3.1.3.56). Catalysed by inositol polyphosphate 5-phosphatase INPP5J/K: 124489945.
2. 1D-myo-Inositol 1,3,4-trisphosphate => D-myo-Inositol 3,4-bisphosphate. 1D-myo-Inositol 1,3,4-trisphosphate + H2O <=> D-myo-Inositol 3,4-bisphosphate + Orthophosphate (R03427, EC 3.1.3.57). Catalysed by inositol polyphosphate 1-phosphatase: Ipp (124490411).
3. D-myo-Inositol 3,4-bisphosphate => 1D-myo-Inositol 3-phosphate. Reaction R04372.
4. 1D-myo-Inositol 3-phosphate => myo-Inositol. 1D-myo-Inositol 3-phosphate + H2O <=> myo-Inositol + Orthophosphate (R01187, EC 3.1.3.25). Catalysed by myo-inositol-1(or 4)-monophosphatase: 124494431, 124495290, 124497956.

Further reactions
- 1-Phosphatidyl-D-myo-inositol => Inositol 1-phosphate. 1-Phosphatidyl-D-myo-inositol + H2O <=> Inositol 1-phosphate + 1,2-Diacyl-sn-glycerol (R03332, EC 3.1.4.11). Catalysed by phosphatidylinositol phospholipase C, gamma-1: 124492301, sl; phosphatidylinositol phospholipase C, delta: 124490397, 124494767; phosphatidylinositol phospholipase C, beta: Plc21C, norpA; phosphatidylinositol phospholipase C, epsilon: 124492151.
- Inositol 1-phosphate => myo-Inositol. Inositol 1-phosphate + H2O <=> myo-Inositol + Orthophosphate (R01185, EC 3.1.3.25). Catalysed by myo-inositol-1(or 4)-monophosphatase: 124494431, 124495290, 124497956.
- 3-Oxopropanoate => Acetyl-CoA. 3-Oxopropanoate + CoA + NAD+ <=> Acetyl-CoA + CO2 + NADH + H+ (R00705, EC 1.2.1.18, 1.2.1.27). Catalysed by malonate-semialdehyde dehydrogenase (acetylating) / methylmalonate-semialdehyde dehydrogenase: 124498064.
- 3-Oxopropanoate => Acetyl-CoA. 3-Oxopropanoate + CoA + NADP+ <=> Acetyl-CoA + CO2 + NADPH + H+ (R00706, EC 1.2.1.18). Catalysed by malonate-semialdehyde dehydrogenase (acetylating) / methylmalonate-semialdehyde dehydrogenase: 124498064.
- Glycerone phosphate => D-Glyceraldehyde 3-phosphate. D-Glyceraldehyde 3-phosphate <=> Glycerone phosphate (R01015, EC 5.3.1.1). Catalysed by triosephosphate isomerase (TIM): Tpi (124491625).
- myo-Inositol => D-Glucuronate. myo-Inositol + Oxygen <=> D-Glucuronate + H2O (R01184, EC 1.13.99.1). Catalysed by inositol oxygenase: Miox (124490760).
- myo-Inositol => 1-Phosphatidyl-D-myo-inositol. CDP-diacylglycerol + myo-Inositol <=> CMP + 1-Phosphatidyl-D-myo-inositol (R01802, EC 2.7.8.11). Catalysed by CDP-diacylglycerol--inositol 3-phosphatidyltransferase: Pis (124495028).
- 1-Phosphatidyl-D-myo-inositol => 1-Phosphatidyl-1D-myo-inositol 3-phosphate. ATP + 1-Phosphatidyl-D-myo-inositol <=> ADP + 1-Phosphatidyl-1D-myo-inositol 3-phosphate (R03362, EC 2.7.1.137, 2.7.1.154). Catalysed by phosphatidylinositol 3-kinase: Pi3K59F (124497801); phosphatidylinositol-4-phosphate 3-kinase: Pi3K68D (124492112).
- 1-Phosphatidyl-1D-myo-inositol 3-phosphate => 1-Phosphatidyl-D-myo-inositol. 1-Phosphatidyl-1D-myo-inositol 3-phosphate + H2O <=> 1-Phosphatidyl-D-myo-inositol + Orthophosphate (R03363, EC 3.1.3.67). Catalysed by phosphatidylinositol-3,4,5-trisphosphate 3-phosphatase and dual-specificity protein phosphatase PTEN: Pten (124496801).
- Phosphatidylinositol-3,4,5-trisphosphate => 1-Phosphatidyl-D-myo-inositol 4,5-bisphosphate. Phosphatidylinositol-3,4,5-trisphosphate + H2O <=> 1-Phosphatidyl-D-myo-inositol 4,5-bisphosphate + Orthophosphate (R04513, EC 3.1.3.67). Catalysed by phosphatidylinositol-3,4,5-trisphosphate 3-phosphatase and dual-specificity protein phosphatase PTEN: Pten.
- 1-Phosphatidyl-D-myo-inositol 4,5-bisphosphate => 1-Phosphatidyl-1D-myo-inositol 4-phosphate. 1-Phosphatidyl-D-myo-inositol 4,5-bisphosphate + H2O <=> 1-Phosphatidyl-1D-myo-inositol 4-phosphate + Orthophosphate (R04404, EC 3.1.3.36). Catalysed by inositol polyphosphate 5-phosphatase INPP5B/F: 124498928; inositol polyphosphate 5-phosphatase INPP5E: INPP5E (124499459); synaptojanin: Synj (124495679).
- 1-Phosphatidyl-1D-myo-inositol 4-phosphate => 1-Phosphatidyl-1D-myo-inositol 3,4-bisphosphate. ATP + 1-Phosphatidyl-1D-myo-inositol 4-phosphate <=> ADP + 1-Phosphatidyl-1D-myo-inositol 3,4-bisphosphate (R05795, EC 2.7.1.154). Catalysed by phosphatidylinositol-4-phosphate 3-kinase: Pi3K68D.
- 1-Phosphatidyl-1D-myo-inositol 3-phosphate => 1-Phosphatidyl-1D-myo-inositol 3,5-bisphosphate. ATP + 1-Phosphatidyl-1D-myo-inositol 3-phosphate <=> ADP + 1-Phosphatidyl-1D-myo-inositol 3,5-bisphosphate (R05802, EC 2.7.1.150). Catalysed by 1-phosphatidylinositol-3-phosphate 5-kinase: fab1 (124499748).
- 1-Phosphatidyl-1D-myo-inositol 3,5-bisphosphate => 1-Phosphatidyl-1D-myo-inositol 5-phosphate. 1-Phosphatidyl-1D-myo-inositol 3,5-bisphosphate + H2O <=> 1-Phosphatidyl-1D-myo-inositol 5-phosphate + Orthophosphate (R10928, EC 3.1.3.95). Catalysed by myotubularin-related protein 3/4: 124497017; myotubularin-related protein 6/7/8: 124491636; myotubularin-related protein 14: EDTP (124498375).
- 1-Phosphatidyl-D-myo-inositol 4,5-bisphosphate => Phosphatidylinositol-3,4,5-trisphosphate. ATP + 1-Phosphatidyl-D-myo-inositol 4,5-bisphosphate <=> ADP + Phosphatidylinositol-3,4,5-trisphosphate (R04545, EC 2.7.1.153). Catalysed by phosphatidylinositol-4,5-bisphosphate 3-kinase catalytic subunit alpha/beta/delta: Pi3K92E (124495310), 124500072.
- Phosphatidylinositol-3,4,5-trisphosphate => 1-Phosphatidyl-1D-myo-inositol 3,4-bisphosphate. Phosphatidylinositol-3,4,5-trisphosphate + H2O <=> 1-Phosphatidyl-1D-myo-inositol 3,4-bisphosphate + Orthophosphate (R09827, EC 3.1.3.36). Catalysed by inositol polyphosphate 5-phosphatase INPP5B/F: 124498928; inositol polyphosphate 5-phosphatase INPP5E: INPP5E; synaptojanin: Synj.
- 1-Phosphatidyl-1D-myo-inositol 4-phosphate => 1-Phosphatidyl-D-myo-inositol. 1-Phosphatidyl-1D-myo-inositol 4-phosphate + H2O <=> 1-Phosphatidyl-D-myo-inositol + Orthophosphate (R11680, EC 3.1.3.-). Catalysed by phosphatidylinositol 4-phosphatase: 124490343; phosphatidylinositol 4-phosphatase: 124492678.
- D-myo-Inositol 1,4,5-trisphosphate => 1D-myo-Inositol 1,4-bisphosphate. D-myo-Inositol 1,4,5-trisphosphate + H2O <=> 1D-myo-Inositol 1,4-bisphosphate + Orthophosphate (R03394, EC 3.1.3.56). Catalysed by inositol polyphosphate 5-phosphatase INPP5J/K: 124489945.
- 1D-myo-Inositol 1,4-bisphosphate => myo-Inositol 4-phosphate. 1D-myo-Inositol 1,4-bisphosphate + H2O <=> myo-Inositol 4-phosphate + Orthophosphate (R03393, EC 3.1.3.57). Catalysed by inositol polyphosphate 1-phosphatase: Ipp.
- myo-Inositol 4-phosphate => myo-Inositol. myo-Inositol 4-phosphate + H2O <=> myo-Inositol + Orthophosphate (R01186, EC 3.1.3.25). Catalysed by myo-inositol-1(or 4)-monophosphatase: 124494431, 124495290, 124497956.
- D-myo-Inositol 1,4,5-trisphosphate => 1D-myo-Inositol 1,4,5,6-tetrakisphosphate. ATP + D-myo-Inositol 1,4,5-trisphosphate <=> ADP + 1D-myo-Inositol 1,4,5,6-tetrakisphosphate (R05800, EC 2.7.1.151). Catalysed by inositol-polyphosphate multikinase: 124497344.
- 1D-myo-Inositol 1,4,5,6-tetrakisphosphate => 1D-myo-Inositol 1,3,4,5,6-pentakisphosphate. ATP + 1D-myo-Inositol 1,4,5,6-tetrakisphosphate <=> ADP + 1D-myo-Inositol 1,3,4,5,6-pentakisphosphate (R05801, EC 2.7.1.151). Catalysed by inositol-polyphosphate multikinase: 124497344.
- 1D-myo-Inositol 1,3,4,5-tetrakisphosphate => D-myo-Inositol 1,4,5-trisphosphate. 1D-myo-Inositol 1,3,4,5-tetrakisphosphate + H2O <=> D-myo-Inositol 1,4,5-trisphosphate + Orthophosphate (R03434, EC 3.1.3.62). Catalysed by multiple inositol-polyphosphate phosphatase / 2,3-bisphosphoglycerate 3-phosphatase: Mipp1 (124498849).
- 1D-myo-Inositol 1,3,4-trisphosphate => 1D-myo-Inositol 1,3,4,5-tetrakisphosphate. ATP + 1D-myo-Inositol 1,3,4-trisphosphate <=> ADP + 1D-myo-Inositol 1,3,4,5-tetrakisphosphate (R03428, EC 2.7.1.159). Catalysed by inositol-1,3,4-trisphosphate 5/6-kinase / inositol-tetrakisphosphate 1-kinase: 124492815.
- Phytic acid => 1-Diphosinositol pentakisphosphate. ATP + Phytic acid <=> ADP + 1-Diphosinositol pentakisphosphate (R05799, EC 2.7.4.24). Catalysed by inositol-hexakisphosphate/diphosphoinositol-pentakisphosphate 1-kinase: l(1)G0196 (124489846).
- 1-Diphosinositol pentakisphosphate => 1D-myo-Inositol 1,5-bis(diphosphate) 2,3,4,6-tetrakisphosphate. ATP + 1-Diphosinositol pentakisphosphate <=> ADP + 1D-myo-Inositol 1,5-bis(diphosphate) 2,3,4,6-tetrakisphosphate (R10548, EC 2.7.4.21). Catalysed by inositol-hexakisphosphate 5-kinase: 124492082, 124493024.
- Phytic acid => 5-PP-InsP5. ATP + Phytic acid <=> ADP + 5-PP-InsP5 (R09087, EC 2.7.4.21). Catalysed by inositol-hexakisphosphate 5-kinase: 124492082, 124493024.
- 5-PP-InsP5 => 1D-myo-Inositol 1,5-bis(diphosphate) 2,3,4,6-tetrakisphosphate. ATP + 5-PP-InsP5 <=> ADP + 1D-myo-Inositol 1,5-bis(diphosphate) 2,3,4,6-tetrakisphosphate (R08964, EC 2.7.4.24). Catalysed by inositol-hexakisphosphate/diphosphoinositol-pentakisphosphate 1-kinase: l(1)G0196.
- 1D-myo-Inositol 3,4,5,6-tetrakisphosphate <=> 1D-myo-Inositol 1,3,4,5,6-pentakisphosphate. ATP + 1D-myo-Inositol 3,4,5,6-tetrakisphosphate <=> ADP + 1D-myo-Inositol 1,3,4,5,6-pentakisphosphate (R03479, EC 2.7.1.134). Catalysed by inositol-1,3,4-trisphosphate 5/6-kinase / inositol-tetrakisphosphate 1-kinase: 124492815.
- D-Glucose 6-phosphate <=> 1D-myo-Inositol 3-phosphate (R07324, EC 5.5.1.4). Catalysed by myo-inositol-1-phosphate synthase: Inos (124497054).

Modules complete in this genome
- Inositol phosphate metabolism, PI=> PIP2 => Ins(1,4,5)P3 => Ins(1,3,4,5)P4 (M00130)
- Inositol phosphate metabolism, Ins(1,3,4)P3 => phytate (M00132)
